MapMan bin: RNA processing > pre-mRNA splicing > spliceosome-associated non-snRNP MOS4-associated complex (MAC) > recruitment to spliceosome
Species: Oryza sativa ssp. japonica
Database: MapMan bin assignment (PLAZA 5.0)
Identifier: 16.2.5.3
Parent bin: RNA processing > pre-mRNA splicing > spliceosome-associated non-snRNP MOS4-associated complex (MAC)
Child terms with annotated genes: RNA processing > pre-mRNA splicing > spliceosome-associated non-snRNP MOS4-associated complex (MAC) > recruitment to spliceosome > arginine methyltransferase (PRMT5/CAU1) (1)

RNA processing > pre-mRNA splicing > spliceosome-associated non-snRNP MOS4-associated complex (MAC) > recruitment to spliceosome > arginine methyltransferase (PRMT5/CAU1) (1):
LOC4328251
